Organism: Paracoccus homiensis. Proteins placed by automatic annotation (unreviewed entries).

Sub-pathway: sulfite from sulfate
Step 1 of 3: sulfate adenylyltransferase (EC 2.7.7.4). Genes: cysD (SAMN04489858_104277, A0A1I0DRR6)
  sulfate + ATP + H(+) = adenosine 5'-phosphosulfate + diphosphate [RHEA:18133]
Step 1 of 3: sulfate adenylyltransferase (EC 2.7.7.4); adenylyl-sulfate kinase (EC 2.7.1.25). Genes: cysC (SAMN04489858_104278, A0A1I0DSV9)
  sulfate + ATP + H(+) = adenosine 5'-phosphosulfate + diphosphate [RHEA:18133]
  adenosine 5'-phosphosulfate + ATP = 3'-phosphoadenylyl sulfate + ADP + H(+) [RHEA:24152]

Pathway: hydrogen sulfide biosynthesis (sulfur metabolism) in Paracoccus homiensis.
